3-methylbutanol biosynthesis (engineered) in Minicystis rosea
Subsystem of Minicystis-rosea (paromita98/RECONSTRUCTION-OF-GENOME-SCALE-METABOLIC-MODEL), a genome-scale metabolic model of Minicystis rosea. It holds 21 reactions and 3 genes.

reaction | equation | compartment | EC | gene rule | PMID
Ethanol:NAD+ oxidoreductase | NAD + Ethanol <=> H+ + NADH + Acetaldehyde | cytosol | 1.1.1.1 | NZ_CP016211_1_3667514_3666414 | -
(2R,3S)-3-methylmalate:NAD+ oxidoreductase | NAD + D-erythro-3-Methylmalate => CO2 + NADH + 2-Oxobutyrate | cytosol | 1.1.1.85 | NZ_CP016211_1_10545738_10544680 | -
Glycerol:NAD+ oxidoreductase | NAD + Glycerol <=> H+ + NADH + D-Glyceraldehyde | cytosol | 1.1.1.21, 1.1.1.139 | NZ_CP016211_1_14617709_14618524 or NZ_CP016211_1_3667514_3666414 | -
Retinol:NAD+ oxidoreductase | NAD + Retinol <=> H+ + NADH + Retinal | cytosol | 1.1.1.1 | NZ_CP016211_1_3667514_3666414 | -
Propane-1,3-diol:NAD+ 1-oxidoreductase | H+ + NADH + Propanal <=> NAD + Optal | cytosol | 1.1.1.1 | NZ_CP016211_1_3667514_3666414 | -
Phenylethylalcohol:NAD+ oxidoreductase | NAD + 2-phenylethanol <=> H+ + NADH + alpha-Tolualdehyde | cytosol | 1.1.1.90 | NZ_CP016211_1_3667514_3666414 | -
(3S)-3-Methyl-2-oxopentanoate carboxy-lyase | H+ + 3MOP => CO2 + 2-Methylbutanal | cytosol | 4.1.1.72 | - | -
4-Hydroxyphenylethanol:NAD+ oxidoreductase | NAD + Tyrosol <=> H+ + NADH + 4-Hydroxyphenylacetaldehyde | cytosol | 1.1.1.90 | NZ_CP016211_1_3667514_3666414 | -
3-Isopropylmalate:NAD+ oxidoreductase | NAD + 3-Isopropylmalate <=> H+ + NADH + 2-isopropyl-3-oxosuccinate | cytosol | 1.1.1.85 | NZ_CP016211_1_10545738_10544680 | -
rxn03282 | NAD + 5beta-Cholestane-3alpha,7alpha,26-triol <=> H+ + NADH + 3alpha,7alpha-Dihydroxy-5beta-cholestan-26-al | cytosol | 1.1.1.1 | NZ_CP016211_1_3667514_3666414 | -
3,4-Dihydroxyphenylethyleneglycol:NAD+ oxidoreductase | NAD + 3,4-Dihydroxyphenylethyleneglycol <=> H+ + NADH + 3,4-Dihydroxymandelaldehyde | cytosol | 1.1.1.1 | NZ_CP016211_1_3667514_3666414 | -
3-Methylbutanol:NAD(P) oxidoreductase | NAD + Isoamyl alcohol <=> H+ + NADH + 3-Methylbutanal | cytosol | 1.1.1.1 | NZ_CP016211_1_3667514_3666414 | -
1-hydroxymethylnaphthalene:NAD+ oxidoreductase | NAD + 1-Naphthalenemethanol <=> H+ + NADH + 1-Naphthaldehyde | cytosol | 1.1.1.1 | NZ_CP016211_1_3667514_3666414 | -
(2-naphthyl)methanol:NAD+ oxidoreductase | NAD + (2-Naphthyl)methanol <=> H+ + NADH + 2-Naphthaldehyde | cytosol | 1.1.1.1 | NZ_CP016211_1_3667514_3666414 | -
Trichloroethanol:NAD+ oxidoreductase | H+ + NADH + Chloral hydrate => H2O + NAD + Trichloroethanol | cytosol | 1.1.1.1 | NZ_CP016211_1_3667514_3666414 | -
3-isopropylmalate dehydrogenase | NAD + 3-Isopropylmalate => CO2 + NADH + 4MOP | cytosol | 1.1.1.85 | NZ_CP016211_1_10545738_10544680 | -
alcophosphamide:NAD+ oxidoreductase | H+ + NADH + Aldophosphamide <=> NAD + Alcophosphamide | cytosol | 1.1.1.1 | NZ_CP016211_1_3667514_3666414 | -
2-phenyl-1,3-propanediol monocarbamate:NAD+ oxidoreductase | NAD + 2-Phenyl-1,3-propanediol monocarbamate <=> H+ + NADH + 3-Carbamoyl-2-phenylpropionaldehyde | cytosol | 1.1.1.1 | NZ_CP016211_1_3667514_3666414 | -
4-hydroxy-5-phenyltetrahydro-1,3-oxazin-2-one:NAD+ oxidoreductase | NAD + 4-Hydroxy-5-phenyltetrahydro-1,3-oxazin-2-one <=> H+ + NADH + 5-Phenyl-1,3-oxazinane-2,4-dione | cytosol | 1.1.1.1 | NZ_CP016211_1_3667514_3666414 | -
trans-3-Chloro-2-propene-1-ol:NAD+ oxidoreductase | NAD + trans-3-Chloro-2-propene-1-ol <=> H+ + NADH + 3-Chloroallyl aldehyde | cytosol | 1.1.1.1 | NZ_CP016211_1_3667514_3666414 | -
cis-3-Chloro-2-propene-1-ol:NAD+ oxidoreductase | NAD + cis-3-Chloro-2-propene-1-ol <=> H+ + NADH + cis-3-Chloroallyl aldehyde | cytosol | 1.1.1.1 | NZ_CP016211_1_3667514_3666414 | -